Formaldehyde degradation in Aspergillus homomorphus CBS 101889

Class: One-carbon metabolism. Proteins placed by automatic annotation (unreviewed entries).

Sub-pathway: formate from formaldehyde (glutathione route)
Step 1 of 3: S-(hydroxymethyl)glutathione synthase (EC 4.4.1.22). Genes: BO97DRAFT_192601 (A0A395HPM1)
  S-(hydroxymethyl)glutathione = glutathione + formaldehyde [RHEA:22488]
